MapMan bin: Cell wall organisation > cutin and suberin > cutin polyester biosynthesis > cutin synthase (CD)
Species: Musa acuminata
Database: MapMan bin assignment (PLAZA 5.0)
Identifier: 21.9.5.2
Parent bin: Cell wall organisation > cutin and suberin > cutin polyester biosynthesis

Genes assigned to this bin (5):
Ma01_g04800, Ma02_g13620, Ma04_g35750, Ma05_g17280, Ma09_g19240
